Galactose metabolism in Novipirellula galeiformis

Class: Carbohydrate metabolism. Proteins placed by automatic annotation (unreviewed entries).

Member: UDP-glucose 4-epimerase (EC 5.1.3.2). Genes: galE (Pla52o_07020, A0A5C6CTH7)
  UDP-alpha-D-glucose = UDP-alpha-D-galactose [RHEA:22168]
